# Protein homeostasis > autophagy > phagophore expansion > ATG8-binding cargo receptor activities > cargo receptor protein (NBR1)

Organism: Vaccinium macrocarpon
Source: MapMan bin assignment (PLAZA 5.0)

Genes assigned to this bin (2):
- vmacro19300
- vmacro16645

Identifier: 19.3.3.1.2
Parent bin: Protein homeostasis > autophagy > phagophore expansion > ATG8-binding cargo receptor activities
